Organism: Sorghum bicolor
Source: MapMan bin assignment (PLAZA 5.0)

Genes assigned to this bin (1):
- LOC110432812 (uncharacterized LOC110432812)

MapMan bin: Photosynthesis > photophosphorylation > ATP synthase complex > assembly > assembly factor (BFA3)
Identifier: 1.1.9.3.3
Parent bin: Photosynthesis > photophosphorylation > ATP synthase complex > assembly
